Pathway: Plant hormone signal transduction - Solanum dulcamara (climbing nightshade)
KEGG pathway sdul04075
Organism: Solanum dulcamara (climbing nightshade) (Eukaryotes > Plants > Eudicots > Nightshade family)
Genes are placed on KEGG's reference pathway by orthology. The organism may not use every step.
Class: Environmental Information Processing > Signal transduction

## Interactions and regulation (reference wiring, genes placed by orthology)
- Indole-3-acetate is linked to 129898813 [TIR1] group (129898813 [TIR1], 129899023 [TIR1], 129899665 [TIR1], 129872372 [TIR1], 129882900 [TIR1]) and the complex of 129882613 [TMK] group (129882613 [TMK], 129876065 [TMK], 129883310 [TMK], 129887718 [TMK], 129883106 [TMK], 129887603 [TMK], 129899259 [TMK], 129900677 [TMK], 129885507 [TMK]) + 129898659 [ABP] (relation type not given).
- 129898813 [TIR1] group inhibits 129899174 [IAA] group (129899174 [IAA], 129899272 [IAA], 129899405 [IAA], 129899688 [IAA], 129886335 [IAA], 129900541 [IAA], 129900653 [IAA], 129902199 [IAA], 129890542 [IAA], 129870811 [IAA], 129892648 [IAA], 129882710 [IAA], 129882780 [IAA], 129895457 [IAA], 129874067 [IAA], 129883088 [IAA], 129883089 [IAA], 129883201 [IAA], 129896089 [IAA], 129896201 [IAA], 129896605 [IAA], 129898690 [IAA]) by ubiquitination.
- 129899174 [IAA] group dissociates from 129885946 [ARF] group (129885946 [ARF], 129886440 [ARF], 129888655 [ARF], 129902619 [ARF], 129890186 [ARF], 129892653 [ARF], 129872403 [ARF], 129872151 [ARF], 129892273 [ARF], 129904107 [ARF], 129903350 [ARF], 129896036 [ARF], 129902140 [ARF], 129893574 [ARF], 129895862 [ARF]).
- 129885946 [ARF] group induces expression of 129899174 [IAA] group, 129885615 [GH3] group (129885615 [GH3], 129876435 [GH3], 129877440 [GH3], 129870515 [GH3], 129893057 [GH3], 129893377 [GH3], 129893405 [GH3], 129875256 [GH3]) and 129885363 [SAUR] group (129885363 [SAUR], 129885365 [SAUR], 129885367 [SAUR], 129885368 [SAUR], 129885371 [SAUR], 129885373 [SAUR], 129885375 [SAUR], 129885377 [SAUR], 129885379 [SAUR], 129885380 [SAUR], 129876690 [SAUR], 129899646 [SAUR], 129887433 [SAUR], 129888539 [SAUR], 129889716 [SAUR], 129903185 [SAUR], 129903361 [SAUR], 129876896 [SAUR], 129876897 [SAUR], 129876960 [SAUR], 129890117 [SAUR], 129904059 [SAUR], 129877269 [SAUR], 129877243 [SAUR], 129877511 [SAUR], 129877580 [SAUR], 129904666 [SAUR], 129904926 [SAUR], 129892376 [SAUR], 129892421 [SAUR], 129893189 [SAUR], 129881390 [SAUR], 129893832 [SAUR], 129882165 [SAUR], 129895575 [SAUR], 129873781 [SAUR], 129874188 [SAUR], 129895980 [SAUR], 129896574 [SAUR], 129884456 [SAUR], 129884457 [SAUR], 129884459 [SAUR], 129884460 [SAUR], 129884462 [SAUR], 129884463 [SAUR], 129884773 [SAUR]).
- 129882613 [TMK] group activates 129900546 [PMA1] group (129900546 [PMA1], 129888506 [PMA1], 129891181 [PMA1], 129891496 [PMA1], 129893946 [PMA1], 129894366 [PMA1]), 129899174 [IAA] group and 129894448 [MKK4_5] by phosphorylation.
- 129882613 [TMK] group inhibits 129901600 [TAA1]/129896604 [TAA1]/129875655 [TAA1] and 129901034 [PP2C] group (129901034 [PP2C], 129901246 [PP2C], 129889209 [PP2C], 129890811 [PP2C], 129893350 [PP2C], 129880910 [PP2C], 129882060 [PP2C], 129894427 [PP2C], 129894603 [PP2C], 129895514 [PP2C], 129896138 [PP2C], 129896688 [PP2C], 129896942 [PP2C]) by phosphorylation.
- 129894448 [MKK4_5] activates 129900983 [MPK3]/129888983 [MPK6]/129904928 [MPK6] by phosphorylation.
- Zeatin/N6-(Delta2-Isopentenyl)-adenine/Dihydrozeatin is linked to 129870417 [AHK2_3_4]/129891950 [AHK2_3_4]/129880573 [AHK2_3_4] (relation type not given).
- 129870417 [AHK2_3_4]/129891950 [AHK2_3_4]/129880573 [AHK2_3_4] activates 129886253 [AHP] group (129886253 [AHP], 129887212 [AHP], 129888348 [AHP], 129888349 [AHP], 129903203 [AHP], 129895937 [AHP], 129882874 [AHP], 129896057 [AHP]) by phosphorylation.
- 129886253 [AHP] group activates 129870244 [ARR-B]/129880433 [ARR-B] by phosphorylation.
- 129870244 [ARR-B]/129880433 [ARR-B] induces expression of 129899090 [ARR-A] group (129899090 [ARR-A], 129876366 [ARR-A], 129900570 [ARR-A], 129877775 [ARR-A], 129880273 [ARR-A], 129873211 [ARR-A], 129896204 [ARR-A]).
- Gibberellin A1/Gibberellin A4 is linked to 129886254 [GID1]/129901196 [GID1]/129882877 [GID1] (relation type not given).
- 129886254 [GID1]/129901196 [GID1]/129882877 [GID1] activates 129876314 [DELLA] group (129876314 [DELLA], 129877066 [DELLA], 129877749 [DELLA], 129896932 [DELLA]).
- 129876314 [DELLA] group dissociates from 129892284 [PIF]/129886015 [PIF3].
- 129904279 [GID2] inhibits 129876314 [DELLA] group by ubiquitination.
- Abscisate is linked to 129876292 [PYL] group (129876292 [PYL], 129876436 [PYL], 129899551 [PYL], 129899731 [PYL], 129886470 [PYL], 129888330 [PYL], 129888474 [PYL], 129890153 [PYL], 129890321 [PYL], 129877772 [PYL], 129872644 [PYL], 129881572 [PYL], 129895316 [PYL], 129895362 [PYL], 129895377 [PYL], 129874093 [PYL]) (relation type not given).
- 129876292 [PYL] group inhibits 129901034 [PP2C] group.
- 129901034 [PP2C] group inhibits 129885522 [SNRK2] group (129885522 [SNRK2], 129885860 [SNRK2], 129889774 [SNRK2], 129903180 [SNRK2], 129871000 [SNRK2], 129880267 [SNRK2], 129881185 [SNRK2], 129873148 [SNRK2], 129898450 [SNRK2]) by dephosphorylation.
- 129885522 [SNRK2] group activates 129885560 [ABF] group (129885560 [ABF], 129876646 [ABF], 129885804 [ABF], 129887614 [ABF], 129902177 [ABF], 129902679 [ABF], 129903217 [ABF], 129877246 [ABF], 129877617 [ABF], 129882122 [ABF], 129873466 [ABF]).
- Ethylene is linked to 129899137 [ETR] group (129899137 [ETR], 129900572 [ETR], 129891975 [ETR], 129871748 [ETR], 129881065 [ETR], 129882970 [ETR], 129883101 [ETR]) (relation type not given).
- 129899137 [ETR] group activates 129882097 [CTR1]/129875875 [CTR1]/129875901 [CTR1].
- 129882097 [CTR1]/129875875 [CTR1]/129875901 [CTR1] indirectly inhibits 129894448 [MKK4_5].
- 129894448 [MKK4_5] activates 129888983 [MPK6]/129904928 [MPK6] by phosphorylation.
- 129889140 [EBF1_2]/129891378 [EBF1_2]/129870111 [EBF1_2] inhibits 129899115 [EIN3] group (129899115 [EIN3], 129899265 [EIN3], 129886374 [EIN3], 129887509 [EIN3], 129887635 [EIN3], 129887765 [EIN3], 129873415 [EIN3]) by ubiquitination.
- 129899115 [EIN3] group activates 129886733 [ERF1] group (129886733 [ERF1], 129877168 [ERF1], 129877237 [ERF1], 129877247 [ERF1], 129870483 [ERF1], 129881714 [ERF1], 129881854 [ERF1], 129895878 [ERF1], 129896488 [ERF1], 129896498 [ERF1], 129896509 [ERF1]).
- Brassinolide is linked to 129901716 [BRI1] (relation type not given).
- The complex of 129901716 [BRI1] + 129885771 [BAK1]/129876012 [BAK1] activates 129886823 [BSK] group (129886823 [BSK], 129902181 [BSK], 129902442 [BSK], 129884075 [BSK]) by phosphorylation.
- The complex of 129901716 [BRI1] + 129885771 [BAK1]/129876012 [BAK1] dissociates from 129902668 [BKI1]/129880904 [BKI1].
- (-)-Jasmonoyl-L-isoleucine is linked to 129880884 [COI-1] (relation type not given).
- 129880884 [COI-1] inhibits 129885094 [JAZ] group (129885094 [JAZ], 129887878 [JAZ], 129889075 [JAZ], 129891934 [JAZ], 129870939 [JAZ], 129895897 [JAZ], 129896052 [JAZ], 129884610 [JAZ], 129897312 [JAZ]) by ubiquitination.
- 129885094 [JAZ] group dissociates from 129888768 [MYC2]/129889698 [MYC2].
- 129891937 [ASK6_7_9]/129874864 [ASK6_7_9] inhibits 129903353 [BZR1_2]/129881054 [BZR1_2]/129873656 [BZR1_2] by phosphorylation.
- 129903353 [BZR1_2]/129881054 [BZR1_2]/129873656 [BZR1_2] induces expression of 129876718 [TCH4] and 129885583 [CYCD3] group (129885583 [CYCD3], 129902802 [CYCD3], 129880747 [CYCD3], 129872069 [CYCD3], 129874327 [CYCD3]).
- Salicylate is linked to 129876474 [NPR1] group (129876474 [NPR1], 129877632 [NPR1], 129892155 [NPR1], 129871645 [NPR1], 129893502 [NPR1], 129872927 [NPR1]) (relation type not given).
- 129876474 [NPR1] group activates 129876492 [TGA] group (129876492 [TGA], 129876580 [TGA], 129876591 [TGA], 129876819 [TGA], 129887676 [TGA], 129901635 [TGA], 129902273 [TGA], 129902905 [TGA], 129876820 [TGA], 129903946 [TGA], 129904645 [TGA], 129879976 [TGA], 129880120 [TGA], 129870826 [TGA], 129873768 [TGA], 129876035 [TGA]).
- 129876492 [TGA] group induces expression of 129885667 [PR1] group (129885667 [PR1], 129887990 [PR1], 129888887 [PR1], 129888888 [PR1], 129877573 [PR1], 129884541 [PR1], 129884542 [PR1], 129884543 [PR1], 129884544 [PR1], 129884545 [PR1]).
- 129899648 [PSK] group (129899648 [PSK], 129904326 [PSK], 129881412 [PSK], 129873643 [PSK], 129904455 [PSK], 129873740 [PSK]) activates the complex of 129887946 [PSKR1]/129893028 [PSKR2] + 129885771 [BAK1]/129876012 [BAK1] + 129885008 [CALM] group (129885008 [CALM], 129901165 [CALM], 129887655 [CALM], 129904601 [CALM], 129877239 [CALM], 129877460 [CALM], 129893960 [CALM], 129873379 [CALM], 129884566 [CALM], 129884772 [CALM]).
- 129887946 [PSKR1]/129893028 [PSKR2] activates 129885243 [CPK] group (129885243 [CPK], 129898819 [CPK], 129876341 [CPK], 129876359 [CPK], 129876520 [CPK], 129876664 [CPK], 129886373 [CPK], 129900417 [CPK], 129887745 [CPK], 129887753 [CPK], 129887974 [CPK], 129902039 [CPK], 129902209 [CPK], 129888671 [CPK], 129902875 [CPK], 129903201 [CPK], 129903400 [CPK], 129877651 [CPK], 129870126 [CPK], 129870252 [CPK], 129893265 [CPK], 129881189 [CPK], 129893828 [CPK], 129894063 [CPK], 129872326 [CPK], 129894425 [CPK], 129882387 [CPK], 129874285 [CPK], 129884017 [CPK], 129898618 [CPK], 129876042 [CPK], 129876088 [CPK], 129874100 [CPK], 129876050 [CPK], 129885526 [CPK], 129886415 [CPK], 129894310 [CPK]).
- 129887946 [PSKR1]/129893028 [PSKR2] activates 129891618 [CNGC17] via 3',5'-Cyclic GMP.
- 129885243 [CPK] group activates 129887186 [glnA] group (129887186 [glnA], 129877279 [glnA], 129871400 [glnA], 129893685 [glnA], 129896733 [glnA]) by phosphorylation.
- 129891618 [CNGC17] is linked to Potassium cation (relation type not given).
- 129891618 [CNGC17] activates 129885008 [CALM] group via Calcium cation.
- 129885008 [CALM] group activates 129900265 [YUCCA] group (129900265 [YUCCA], 129900286 [YUCCA], 129900536 [YUCCA], 129888406 [YUCCA], 129881686 [YUCCA], 129881774 [YUCCA], 129881775 [YUCCA], 129881884 [YUCCA], 129883583 [YUCCA], 129883731 [YUCCA], 129883732 [YUCCA]).
- The complex of 129887946 [PSKR1]/129893028 [PSKR2] + 129885771 [BAK1]/129876012 [BAK1] binds 129900546 [PMA1] group.
- 129900546 [PMA1] group is linked to H+ (relation type not given).

## Genes
- 129885338: auxin transporter-like protein 2 [K13946]
- 129876378: auxin transporter-like protein 2 [K13946]
- 129904357: auxin transporter-like protein 3 [K13946]
- 129877410: auxin transporter-like protein 4 [K13946]
- 129882372: auxin transporter-like protein 2 [K13946]
- 129899174: auxin-responsive protein IAA14-like [K14484]
- 129899272: auxin-responsive protein IAA4-like [K14484]
- 129899405: auxin-induced protein 22D-like [K14484]
- 129899688: auxin-induced protein 22D-like [K14484]
- 129886335: auxin-responsive protein IAA16 [K14484]
- 129900541: auxin-responsive protein IAA29-like isoform X1 [K14484]
- 129900653: auxin-induced protein 22C-like [K14484]
- 129902199: auxin-responsive protein IAA8-like [K14484]
- 129890542: auxin-responsive protein IAA13-like [K14484]
- 129870811: auxin-responsive protein IAA27-like [K14484]
- 129892648: auxin-responsive protein IAA20-like [K14484]
- 129882710: auxin-responsive protein IAA13-like isoform X1 [K14484]
- 129882780: auxin-induced protein 22D-like [K14484]
- 129895457: auxin-induced protein IAA6-like [K14484]
- 129874067: auxin-responsive protein IAA32-like [K14484]
- 129883088: auxin-responsive protein IAA4-like [K14484]
- 129883089: auxin-responsive protein IAA14-like [K14484]
- 129883201: auxin-responsive protein IAA13-like [K14484]
- 129896089: auxin-responsive protein IAA26-like [K14484]
- 129896201: auxin-responsive protein IAA27-like [K14484]
- 129896605: auxin-responsive protein IAA1-like [K14484]
- 129898690: auxin-responsive protein IAA16-like [K14484]
- 129898813: protein TRANSPORT INHIBITOR RESPONSE 1-like [K14485]
- 129899023: protein TRANSPORT INHIBITOR RESPONSE 1-like [K14485]
- 129899665: protein TRANSPORT INHIBITOR RESPONSE 1-like isoform X1 [K14485]
- 129872372: protein TRANSPORT INHIBITOR RESPONSE 1-like [K14485]
- 129882900: protein TRANSPORT INHIBITOR RESPONSE 1-like [K14485]
- 129885946: auxin response factor 1 [K14486]
- 129886440: auxin response factor 11 isoform X1 [K14486]
- 129888655: auxin response factor 9-like isoform X1 [K14486]
- 129902619: auxin response factor 5 [K14486]
- 129890186: auxin response factor 9-like [K14486]
- 129892653: auxin response factor 7-like [K14486]
- 129872403: auxin response factor 3-like isoform X1 [K14486]
- 129872151: auxin response factor 8-like [K14486]
- 129892273: auxin response factor 6-like isoform X1 [K14486]
- 129904107: auxin response factor 17 [K14486]
- 129903350: auxin response factor 18-like [K14486]
- 129896036: auxin response factor 8-like isoform X1 [K14486]
- 129902140: auxin response factor 4 [K14486]
- 129893574: auxin response factor 2B [K14486]
- 129895862: auxin response factor 2A [K14486]
- 129885615: probable indole-3-acetic acid-amido synthetase GH3.1 [K14487]
- 129876435: indole-3-acetic acid-amido synthetase GH3.10-like [K14487]
- 129877440: indole-3-acetic acid-amido synthetase GH3.6-like [K14487]
- 129870515: indole-3-acetic acid-amido synthetase GH3.6-like [K14487]
- 129893057: indole-3-acetic acid-amido synthetase GH3.10-like [K14487]
- 129893377: indole-3-acetic acid-amido synthetase GH3.6 [K14487]
- 129893405: indole-3-acetic acid-amido synthetase GH3.6-like [K14487]
- 129875256: probable indole-3-acetic acid-amido synthetase GH3.1 [K14487]
- 129885363: auxin-induced protein 15A-like [K14488]
- 129885365: auxin-induced protein 15A-like [K14488]
- 129885367: auxin-induced protein 15A-like [K14488]
- 129885368: auxin-induced protein 15A-like [K14488]
- 129885371: auxin-induced protein 15A-like [K14488]
- 129885373: auxin-induced protein 15A-like [K14488]
- 129885375: protein SMALL AUXIN UP-REGULATED RNA 12-like [K14488]
- 129885377: protein SMALL AUXIN UP-REGULATED RNA 12-like [K14488]
- 129885379: auxin-responsive protein SAUR50-like [K14488]
- 129885380: auxin-induced protein 15A-like [K14488]
- 129876690: auxin-responsive protein SAUR28-like [K14488]
- 129899646: auxin-responsive protein SAUR32-like [K14488]
- 129887433: protein SMALL AUXIN UP-REGULATED RNA 12-like [K14488]
- 129888539: auxin-responsive protein SAUR36-like [K14488]
- 129889716: auxin-responsive protein SAUR36-like [K14488]
- 129903185: auxin-responsive protein SAUR50-like [K14488]
- 129903361: protein SMALL AUXIN UP-REGULATED RNA 51-like [K14488]
- 129876896: protein SMALL AUXIN UP-REGULATED RNA 16-like [K14488]
- 129876897: auxin-responsive protein SAUR32-like [K14488]
- 129876960: auxin-induced protein 15A-like [K14488]
- 129890117: indole-3-acetic acid-induced protein ARG7-like [K14488]
- 129904059: protein SMALL AUXIN UP-REGULATED RNA 12-like [K14488]
- 129877269: auxin-responsive protein SAUR71-like [K14488]
- 129877243: auxin-responsive protein SAUR21-like [K14488]
- 129877511: auxin-responsive protein SAUR71-like [K14488]
- 129877580: auxin-induced protein X15-like [K14488]
- 129904666: protein SMALL AUXIN UP-REGULATED RNA 12-like [K14488]
- 129904926: protein SMALL AUXIN UP-REGULATED RNA 10-like [K14488]
- 129892376: uncharacterized protein LOC129892376 [K14488]
- 129892421: protein SMALL AUXIN UP-REGULATED RNA 51-like [K14488]
- 129893189: auxin-responsive protein SAUR71 [K14488]
- 129881390: auxin-responsive protein SAUR71-like [K14488]
- 129893832: auxin-responsive protein SAUR32-like [K14488]
- 129882165: auxin-induced protein 15A-like [K14488]
- 129895575: auxin-responsive protein SAUR50-like [K14488]
- 129873781: auxin-responsive protein SAUR50-like [K14488]
- 129874188: protein SMALL AUXIN UP-REGULATED RNA 9-like [K14488]
- 129895980: auxin-responsive protein SAUR71-like [K14488]
- 129896574: auxin-responsive protein SAUR21-like [K14488]
- 129884456: auxin-responsive protein SAUR21-like [K14488]
- 129884457: auxin-induced protein 15A-like [K14488]
- 129884459: auxin-induced protein 15A-like [K14488]
- 129884460: auxin-induced protein 15A-like [K14488]
- 129884462: auxin-responsive protein SAUR50-like [K14488]
- 129884463: auxin-induced protein 6B-like [K14488]
- 129884773: auxin-responsive protein SAUR36-like [K14488]
- 129898659: auxin-binding protein T85 [K27415]
- 129882613: receptor-like kinase TMK4 [K00924; EC 2.7.11.1]
- 129876065: receptor protein kinase TMK1-like [K00924; EC 2.7.11.1]
- 129883310: receptor-like kinase TMK4 [K00924; EC 2.7.11.1]
- 129887718: receptor-like kinase TMK3 [K00924; EC 2.7.11.1]
- 129883106: receptor-like kinase TMK4 [K00924; EC 2.7.11.1]
- 129887603: receptor protein kinase TMK1-like [K00924; EC 2.7.11.1]
- 129899259: receptor-like kinase TMK3 [K00924; EC 2.7.11.1]
- 129900677: receptor protein kinase TMK1 [K00924; EC 2.7.11.1]
- 129885507: receptor protein kinase TMK1-like [K00924; EC 2.7.11.1]
- 129894448: mitogen-activated protein kinase kinase 5 [K13413; EC 2.7.12.2]
- 129900983: mitogen-activated protein kinase 3 isoform X1 [K20536; EC 2.7.11.24]
- 129888983: mitogen-activated protein kinase homolog NTF4 [K14512; EC 2.7.11.24]
- 129904928: mitogen-activated protein kinase homolog NTF4-like [K14512; EC 2.7.11.24]
- 129901600: tryptophan aminotransferase-related protein 2-like isoform X1 [K16903; EC 2.6.1.99]
- 129896604: L-tryptophan--pyruvate aminotransferase 1-like [K16903; EC 2.6.1.99]
- 129875655: L-tryptophan--pyruvate aminotransferase 1-like [K16903; EC 2.6.1.99]
- 129901034: protein phosphatase 2C 51-like [K14497; EC 3.1.3.16]
- 129901246: probable protein phosphatase 2C 24 [K14497; EC 3.1.3.16]
- 129889209: probable protein phosphatase 2C 6 isoform X1 [K14497; EC 3.1.3.16]
- 129890811: protein phosphatase 2C 51-like [K14497; EC 3.1.3.16]
- 129893350: protein phosphatase 2C 50 isoform X1 [K14497; EC 3.1.3.16]
- 129880910: protein phosphatase 2C 37-like [K14497; EC 3.1.3.16]
- 129882060: protein phosphatase 2C 53-like isoform X1 [K14497; EC 3.1.3.16]
- 129894427: protein phosphatase 2C 51-like [K14497; EC 3.1.3.16]
- 129894603: probable protein phosphatase 2C 75 [K14497; EC 3.1.3.16]
- 129895514: probable protein phosphatase 2C 75 [K14497; EC 3.1.3.16]
- 129896138: protein phosphatase 2C 37-like [K14497; EC 3.1.3.16]
- 129896688: protein phosphatase 2C 16 isoform X1 [K14497; EC 3.1.3.16]
- 129896942: probable protein phosphatase 2C 75 isoform X1 [K14497; EC 3.1.3.16]
- 129900546: plasma membrane ATPase 2 [K01535; EC 7.1.2.1]
- 129888506: plasma membrane ATPase 1-like [K01535; EC 7.1.2.1]
- 129891181: plasma membrane ATPase 4 [K01535; EC 7.1.2.1]
- 129891496: ATPase 8, plasma membrane-type-like [K01535; EC 7.1.2.1]
- 129893946: plasma membrane ATPase 1 [K01535; EC 7.1.2.1]
- 129894366: plasma membrane ATPase 4 [K01535; EC 7.1.2.1]
- 129870417: histidine kinase 4 [K14489; EC 2.7.13.3]
- 129891950: histidine kinase 2-like isoform X1 [K14489; EC 2.7.13.3]
- 129880573: histidine kinase 3 [K14489; EC 2.7.13.3]
- 129886253: histidine-containing phosphotransfer protein 1-like isoform X1 [K14490]
- 129887212: histidine-containing phosphotransfer protein 1-like isoform X1 [K14490]
- 129888348: pseudo histidine-containing phosphotransfer protein 2-like isoform X1 [K14490]
- 129888349: pseudo histidine-containing phosphotransfer protein 2-like [K14490]
- 129903203: histidine-containing phosphotransfer protein 4-like [K14490]
- 129895937: histidine-containing phosphotransfer protein 4-like isoform X1 [K14490]
- 129882874: histidine-containing phosphotransfer protein 1-like [K14490]
- 129896057: pseudo histidine-containing phosphotransfer protein 6 [K14490]
- 129870244: two-component response regulator ORR24-like [K14491]
- 129880433: two-component response regulator ARR11 [K14491]
- 129899090: two-component response regulator ARR17-like isoform X1 [K14492]
- 129876366: two-component response regulator ARR9 [K14492]
- 129900570: two-component response regulator ARR17-like [K14492]
- 129877775: two-component response regulator ARR9-like [K14492]
- 129880273: two-component response regulator ARR5-like [K14492]
- 129873211: two-component response regulator ORR10-like [K14492]
- 129896204: two-component response regulator ARR15-like [K14492]
- 129886254: gibberellin receptor GID1C-like [K14493; EC 3.-.-.-]
- 129901196: gibberellin receptor GID1B-like [K14493; EC 3.-.-.-]
- 129882877: gibberellin receptor GID1B-like [K14493; EC 3.-.-.-]
- 129904279: F-box protein GID2 [K14495]
- 129876314: DELLA protein GAI-like [K14494]
- 129877066: DELLA protein GAI-like [K14494]
- 129877749: DELLA protein GAI-like [K14494]
- 129896932: DELLA protein GAI [K14494]
- 129886015: transcription factor PIF3 isoform X1 [K12126]
- 129892284: transcription factor PIF4-like [K16189]
- 129876292: abscisic acid receptor PYL4 [K14496]
- 129876436: abscisic acid receptor PYL4-like [K14496]
- 129899551: abscisic acid receptor PYR1-like [K14496]
- 129899731: abscisic acid receptor PYR1-like [K14496]
- 129886470: abscisic acid receptor PYL5-like [K14496]
- 129888330: abscisic acid receptor PYL2-like [K14496]
- 129888474: abscisic acid receptor PYR1-like [K14496]
- 129890153: abscisic acid receptor PYL3-like [K14496]
- 129890321: abscisic acid receptor PYL2 [K14496]
- 129877772: abscisic acid receptor PYL4-like [K14496]
- 129872644: abscisic acid receptor PYL12-like [K14496]
- 129881572: abscisic acid receptor PYL4-like [K14496]
- 129895316: abscisic acid receptor PYL4-like [K14496]
- 129895362: abscisic acid receptor PYL9-like [K14496]
- 129895377: abscisic acid receptor PYL8 [K14496]
- 129874093: abscisic acid receptor PYL5-like [K14496]
- 129885522: serine/threonine-protein kinase SRK2E [K14498; EC 2.7.11.1]
- 129885860: serine/threonine-protein kinase SRK2B [K14498; EC 2.7.11.1]
- 129889774: serine/threonine-protein kinase SAPK3-like [K14498; EC 2.7.11.1]
- 129903180: serine/threonine-protein kinase SAPK2-like [K14498; EC 2.7.11.1]
- 129871000: serine/threonine-protein kinase SAPK2-like [K14498; EC 2.7.11.1]
- 129880267: serine/threonine-protein kinase SAPK1-like isoform X1 [K14498; EC 2.7.11.1]
- 129881185: serine/threonine-protein kinase SAPK7-like isoform X1 [K14498; EC 2.7.11.1]
- 129873148: serine/threonine-protein kinase SRK2I-like isoform X1 [K14498; EC 2.7.11.1]
- 129898450: serine/threonine-protein kinase SAPK2-like isoform X1 [K14498; EC 2.7.11.1]
- 129885560: ABSCISIC ACID-INSENSITIVE 5-like protein 7 [K14432]
- 129876646: ABSCISIC ACID-INSENSITIVE 5-like protein 5 isoform X1 [K14432]
- 129885804: bZIP transcription factor 12-like [K14432]
- 129887614: ABSCISIC ACID-INSENSITIVE 5-like protein 1 [K14432]
- 129902177: ABSCISIC ACID-INSENSITIVE 5-like protein 5 isoform X1 [K14432]
- 129902679: ABSCISIC ACID-INSENSITIVE 5-like protein 4 isoform X1 [K14432]
- 129903217: G-box-binding factor 4-like [K14432]
- 129877246: ABSCISIC ACID-INSENSITIVE 5-like protein 2 [K14432]
- 129877617: ABSCISIC ACID-INSENSITIVE 5-like protein 2 [K14432]
- 129882122: protein ABSCISIC ACID-INSENSITIVE 5 isoform X1 [K14432]
- 129873466: protein FD [K14432]
- 129899137: ethylene receptor 2-like [K14509; EC 2.7.13.-]
- 129900572: protein EIN4-like [K14509; EC 2.7.13.-]
- 129891975: ethylene receptor 2 [K14509; EC 2.7.13.-]
- 129871748: ethylene receptor 1 isoform X1 [K14509; EC 2.7.13.-]
- 129881065: protein EIN4-like [K14509; EC 2.7.13.-]
- 129882970: probable ethylene response sensor 1 [K14509; EC 2.7.13.-]
- 129883101: protein EIN4-like [K14509; EC 2.7.13.-]
- 129882097: serine/threonine-protein kinase CTR1 [K14510; EC 2.7.11.1]
- 129875875: serine/threonine-protein kinase CTR1-like isoform X1 [K14510; EC 2.7.11.1]
- 129875901: serine/threonine-protein kinase CTR1-like isoform X1 [K14510; EC 2.7.11.1]
- 129899115: protein ETHYLENE INSENSITIVE 3-like [K14514]
- 129899265: protein ETHYLENE INSENSITIVE 3-like [K14514]
- 129886374: ETHYLENE INSENSITIVE 3-like 1 protein [K14514]
- 129887509: ETHYLENE INSENSITIVE 3-like 3 protein isoform X1 [K14514]
- 129887635: protein ETHYLENE INSENSITIVE 3-like [K14514]
- 129887765: ETHYLENE INSENSITIVE 3-like 3 protein [K14514]
- 129873415: LOW QUALITY PROTEIN: putative ETHYLENE INSENSITIVE 3-like 4 protein [K14514]
- 129889140: EIN3-binding F-box protein 1-like [K14515]
- 129891378: EIN3-binding F-box protein 1-like [K14515]
- 129870111: EIN3-binding F-box protein 1-like [K14515]
- 129886733: ethylene-response factor C3-like [K14516]
- 129877168: ethylene-response factor C3-like [K14516]
- 129877237: ethylene-responsive transcription factor 1B-like [K14516]
- 129877247: ethylene-response factor C3-like [K14516]
- 129870483: ethylene-response factor C3-like [K14516]
- 129881714: ethylene-response factor C3 [K14516]
- 129881854: ethylene-response factor C3-like [K14516]
- 129895878: ethylene-responsive transcription factor 1B-like [K14516]
- 129896488: ethylene-response factor C3-like [K14516]
- 129896498: ethylene-response factor C3-like [K14516]
- 129896509: ethylene-responsive transcription factor 15-like isoform X1 [K14516]
- 129885771: BRASSINOSTEROID INSENSITIVE 1-associated receptor kinase 1-like [K13416; EC 2.7.10.1, 2.7.11.1]
- 129876012: BRASSINOSTEROID INSENSITIVE 1-associated receptor kinase 1-like isoform X1 [K13416; EC 2.7.10.1, 2.7.11.1]
- 129901716: systemin receptor SR160 [K13415; EC 2.7.10.1, 2.7.11.1]
- 129902668: BRI1 kinase inhibitor 1-like [K14499]
- 129880904: BRI1 kinase inhibitor 1 [K14499]
- 129886823: serine/threonine-protein kinase BSK2 [K14500; EC 2.7.11.1]
- 129902181: serine/threonine-protein kinase BSK7-like [K14500; EC 2.7.11.1]
- 129902442: serine/threonine-protein kinase BSK1 [K14500; EC 2.7.11.1]
- 129884075: serine/threonine-protein kinase BSK7-like [K14500; EC 2.7.11.1]
- 129891937: shaggy-related protein kinase eta-like [K14502; EC 2.7.11.1]
- 129874864: shaggy-related protein kinase eta [K14502; EC 2.7.11.1]
- 129903353: protein BRASSINAZOLE-RESISTANT 1 [K14503]
- 129881054: protein BRASSINAZOLE-RESISTANT 1-like [K14503]
- 129873656: BES1/BZR1 homolog protein 2-like [K14503]
- 129876718: probable xyloglucan endotransglucosylase/hydrolase protein 23 [K14504; EC 2.4.1.207]
- 129885583: cyclin-D3-1-like [K14505]
- 129902802: cyclin-D3-3-like [K14505]
- 129880747: cyclin-D3-3-like [K14505]
- 129872069: cyclin-D3-2 [K14505]
- 129874327: cyclin-D3-3-like [K14505]
- 129886480: jasmonoyl--L-amino acid synthetase JAR4-like [K14506; EC 6.3.2.52]
- 129877389: jasmonoyl--L-amino acid synthetase JAR6 isoform X1 [K14506; EC 6.3.2.52]
- 129880718: jasmonoyl--L-amino acid synthetase JAR4 [K14506; EC 6.3.2.52]
- 129880884: coronatine-insensitive protein 1 [K13463]
- 129885094: protein TIFY 9-like [K13464]
- 129887878: protein TIFY 6B-like isoform X1 [K13464]
- 129889075: protein TIFY 10A-like isoform X1 [K13464]
- 129891934: protein TIFY 10A-like [K13464]
- 129870939: protein TIFY 10A-like [K13464]
- 129895897: protein TIFY 10c-like [K13464]
- 129896052: protein TIFY 6B isoform X1 [K13464]
- 129884610: protein TIFY 3-like [K13464]
- 129897312: protein JAZ7-like [K13464]
- 129888768: transcription factor MYC1-like [K13422]
- 129889698: transcription factor MYC2 [K13422]
- 129876474: regulatory protein NPR5-like [K14508]
- 129877632: BTB/POZ domain and ankyrin repeat-containing protein NOOT2-like [K14508]
- 129892155: BTB/POZ domain and ankyrin repeat-containing protein NPR1-like [K14508]
- 129871645: regulatory protein NPR5-like [K14508]
- 129893502: BTB/POZ domain and ankyrin repeat-containing protein NPR1 [K14508]
- 129872927: BTB/POZ domain and ankyrin repeat-containing protein NPR1 [K14508]
- 129876492: TGACG-sequence-specific DNA-binding protein TGA-2.1-like [K14431]
- 129876580: bZIP transcription factor TGA10-like [K14431]
- 129876591: bZIP transcription factor TGA10-like [K14431]
- 129876819: TGACG-sequence-specific DNA-binding protein TGA-2.1-like [K14431]
- 129887676: transcription factor TGA2.2-like [K14431]
- 129901635: transcription factor TGA9-like [K14431]
- 129902273: TGACG-sequence-specific DNA-binding protein TGA-1A-like [K14431]
- 129902905: transcription factor TGA2.2-like [K14431]
- 129876820: TGACG-sequence-specific DNA-binding protein TGA-2.1-like [K14431]
- 129903946: transcription factor TGA1-like [K14431]
- 129904645: transcription factor TGA9-like isoform X1 [K14431]
- 129879976: transcription factor TGA2.3-like [K14431]
- 129880120: transcription factor TGA7-like isoform X1 [K14431]
- 129870826: TGACG-sequence-specific DNA-binding protein TGA-1A isoform X1 [K14431]
- 129873768: TGACG-sequence-specific DNA-binding protein TGA-2.1-like [K14431]
- 129876035: TGACG-sequence-specific DNA-binding protein TGA-2.1 [K14431]
- 129885667: basic form of pathogenesis-related protein 1-like [K13449]
- 129887990: basic form of pathogenesis-related protein 1-like [K13449]
- 129888887: pathogenesis-related leaf protein 4-like [K13449]
- 129888888: pathogenesis-related leaf protein 4 [K13449]
- 129877573: pathogenesis-related protein 1C-like [K13449]
- 129884541: basic form of pathogenesis-related protein 1-like [K13449]
- 129884542: basic form of pathogenesis-related protein 1-like [K13449]
- 129884543: basic form of pathogenesis-related protein 1-like [K13449]
- 129884544: pathogenesis-related protein 1A1 [K13449]
- 129884545: pathogenesis-related leaf protein 4-like [K13449]
- 129899648: putative phytosulfokines 6 [K27627]
- 129904326: phytosulfokines 2-like [K27627]
- 129881412: putative phytosulfokines 6 [K27627]
- 129873643: phytosulfokines 3-like [K27627]
- 129904455: phytosulfokines 3-like [K27627]
- 129873740: phytosulfokines 3-like [K27627]
- 129887946: phytosulfokine receptor 1 [K27625; EC 2.7.11.1, 4.6.1.2]
- 129893028: phytosulfokine receptor 2 [K27626; EC 2.7.11.1]
- 129885008: calcium-binding protein CP1 [K02183]
- 129901165: probable calcium-binding protein CML45 [K02183]
- 129887655: calmodulin [K02183]
- 129904601: calmodulin-like [K02183]
- 129877239: calmodulin [K02183]
- 129877460: calmodulin-7 [K02183]
- 129893960: calmodulin [K02183]
- 129873379: probable calcium-binding protein CML45 [K02183]
- 129884566: calmodulin-5/6/7/8-like [K02183]
- 129884772: calmodulin isoform X1 [K02183]
- 129885243: calcium-dependent protein kinase 5 [K13412; EC 2.7.11.1]
- 129898819: calcium-dependent protein kinase 11 [K13412; EC 2.7.11.1]
- 129876341: calcium-dependent protein kinase 4 [K13412; EC 2.7.11.1]
- 129876359: calcium-dependent protein kinase 13-like [K13412; EC 2.7.11.1]
- 129876520: calcium-dependent protein kinase 20-like [K13412; EC 2.7.11.1]
- 129876664: calcium-dependent protein kinase 13-like [K13412; EC 2.7.11.1]
- 129886373: calcium and calcium/calmodulin-dependent serine/threonine-protein kinase-like [K13412; EC 2.7.11.1]
- 129900417: calcium-dependent protein kinase 1-like [K13412; EC 2.7.11.1]
- 129887745: calcium-dependent protein kinase 26-like [K13412; EC 2.7.11.1]
- 129887753: calcium-dependent protein kinase 20-like [K13412; EC 2.7.11.1]
- 129887974: calcium-dependent protein kinase 8-like [K13412; EC 2.7.11.1]
- 129902039: calcium-dependent protein kinase 29 [K13412; EC 2.7.11.1]
- 129902209: calcium-dependent protein kinase 11-like [K13412; EC 2.7.11.1]
- 129888671: calcium-dependent protein kinase 1 [K13412; EC 2.7.11.1]
- 129902875: calcium-dependent protein kinase 17-like [K13412; EC 2.7.11.1]
- 129903201: calcium-dependent protein kinase 8-like [K13412; EC 2.7.11.1]
- 129903400: calcium-dependent protein kinase SK5-like [K13412; EC 2.7.11.1]
- 129877651: calcium-dependent protein kinase 26-like [K13412; EC 2.7.11.1]
- 129870126: calcium-dependent protein kinase 1-like [K13412; EC 2.7.11.1]
- 129870252: calcium-dependent protein kinase 2-like [K13412; EC 2.7.11.1]
- 129893265: calcium-dependent protein kinase 2-like [K13412; EC 2.7.11.1]
- 129881189: calcium-dependent protein kinase SK5-like [K13412; EC 2.7.11.1]
- 129893828: calcium-dependent protein kinase 28-like isoform X1 [K13412; EC 2.7.11.1]
- 129894063: calcium-dependent protein kinase 10-like [K13412; EC 2.7.11.1]
- 129872326: calcium-dependent protein kinase 28-like [K13412; EC 2.7.11.1]
- 129894425: calcium-dependent protein kinase 21-like [K13412; EC 2.7.11.1]
- 129882387: calcium-dependent protein kinase 13 [K13412; EC 2.7.11.1]
- 129874285: calcium-dependent protein kinase-like [K13412; EC 2.7.11.1]
- 129884017: calcium-dependent protein kinase 17-like isoform X1 [K13412; EC 2.7.11.1]
- 129898618: calcium-dependent protein kinase 24 [K13412; EC 2.7.11.1]
- 129876042: calcium-dependent protein kinase 20-like isoform X1 [K13412; EC 2.7.11.1]
- 129876088: calcium-dependent protein kinase 32-like [K13412; EC 2.7.11.1]
- 129874100: CDPK-related kinase 5 [K13412; EC 2.7.11.1]
- 129876050: CDPK-related kinase 1-like [K13412; EC 2.7.11.1]
- 129885526: CDPK-related kinase 5-like [K13412; EC 2.7.11.1]
- 129886415: CDPK-related kinase 3-like [K13412; EC 2.7.11.1]
- 129894310: CDPK-related kinase 4-like isoform X1 [K13412; EC 2.7.11.1]
- 129887186: glutamine synthetase leaf isozyme, chloroplastic [K01915; EC 6.3.1.2]
- 129877279: glutamine synthetase-like isoform X1 [K01915; EC 6.3.1.2]
- 129871400: glutamine synthetase cytosolic isozyme 1-1 [K01915; EC 6.3.1.2]
- 129893685: glutamine synthetase nodule isozyme-like [K01915; EC 6.3.1.2]
- 129896733: glutamine synthetase isoform X1 [K01915; EC 6.3.1.2]
- 129891618: cyclic nucleotide-gated ion channel 17-like [K27629]
- 129900265: probable indole-3-pyruvate monooxygenase YUCCA8 [K11816; EC 1.14.13.168]
- 129900286: probable indole-3-pyruvate monooxygenase YUCCA4 [K11816; EC 1.14.13.168]
- 129900536: probable indole-3-pyruvate monooxygenase YUCCA5 [K11816; EC 1.14.13.168]
- 129888406: indole-3-pyruvate monooxygenase YUCCA6 [K11816; EC 1.14.13.168]
- 129881686: probable indole-3-pyruvate monooxygenase YUCCA5 [K11816; EC 1.14.13.168]
- 129881774: probable indole-3-pyruvate monooxygenase YUCCA10 [K11816; EC 1.14.13.168]
- 129881775: probable indole-3-pyruvate monooxygenase YUCCA10 [K11816; EC 1.14.13.168]
- 129881884: probable indole-3-pyruvate monooxygenase YUCCA3 [K11816; EC 1.14.13.168]
- 129883583: probable indole-3-pyruvate monooxygenase YUCCA10 [K11816; EC 1.14.13.168]
- 129883731: probable indole-3-pyruvate monooxygenase YUCCA10 [K11816; EC 1.14.13.168]
- 129883732: probable indole-3-pyruvate monooxygenase YUCCA10 [K11816; EC 1.14.13.168]
- 129902666: U-box domain-containing protein 13-like [K27628; EC 2.3.2.27]
- 129898811: U-box domain-containing protein 13-like isoform X1 [K27628; EC 2.3.2.27]
